D-alanine biosynthesis in Marispirochaeta aestuarii

Class: Amino-acid biosynthesis. Proteins placed by automatic annotation (unreviewed entries).

Sub-pathway: D-alanine from L-alanine
Step 1 of 1: alanine racemase (EC 5.1.1.1). Genes: B4O97_08780 (A0A1Y1RYZ8)
  L-alanine = D-alanine [RHEA:20249]
